# Protein modification > phosphorylation > protein serine/threonine phosphatase superfamily > PPP Fe-Zn-dependent phosphatase families > PP4-class phosphatase complex > catalytic component PP4c

Organism: Asparagus officinalis
Source: MapMan bin assignment (PLAZA 5.0)

Genes assigned to this bin (2):
- evm.TU.AsparagusV1_01.258.V1.1
- evm.TU.AsparagusV1_05.3031.V1.1

Identifier: 18.4.25.1.3.1
Parent bin: Protein modification > phosphorylation > protein serine/threonine phosphatase superfamily > PPP Fe-Zn-dependent phosphatase families > PP4-class phosphatase complex
